# Lipid metabolism > lipid degradation > phospholipase activities > phospholipase A1 activities > phospholipase A1 (PC-PLA1)

Organism: Helianthus annuus
Source: MapMan bin assignment (PLAZA 5.0)

Genes assigned to this bin (19):
HanXRQChr01g0003891 HanXRQChr01g0005201 HanXRQChr03g0078501 HanXRQChr03g0092971 HanXRQChr03g0092991 HanXRQChr04g0095491 HanXRQChr04g0095501 HanXRQChr04g0106061 HanXRQChr05g0130071 HanXRQChr05g0152751 HanXRQChr05g0152761 HanXRQChr06g0167901 HanXRQChr06g0168351 HanXRQChr10g0313601 HanXRQChr11g0325811 HanXRQChr12g0382141 HanXRQChr13g0401131 HanXRQChr15g0481581 HanXRQChr16g0521341

Identifier: 5.7.2.1.1
Parent bin: Lipid metabolism > lipid degradation > phospholipase activities > phospholipase A1 activities
